Organism: Chlamydomonas reinhardtii
Source: MapMan bin assignment (MapMan 3, JGI v5.5)

Arabinose-1-kinase (1):
CHLRE_03g185300v5

MapMan bin: minor CHO metabolism > galactose > galactokinases;cell wall > precursor synthesis > sugar kinases
Parent bin: minor CHO metabolism > galactose > galactokinases;cell wall > precursor synthesis
Child terms with annotated genes: minor CHO metabolism > galactose > galactokinases;cell wall > precursor synthesis > sugar kinases > arabinose-1-kinase (1)
